One subsystem of Aliivibrio_sp__A23_bc67__testmultiplegenomes_RAST_fbamodel_SEED_model (TheMEMOLab/SalmonMicrobialGenomeAtlas_SMGA), a genome-scale metabolic model of Aliivibrio sp.: 7 reactions and 5 genes.
The model file names no subsystems; reactions are grouped by the subsystem or pathway that their identifiers have in BiGG, VMH, KEGG or MetaCyc, so a group may be only a fragment of its pathway.

- ATP + Glucose-1-phosphate → PPi + ADPglucose in the cytosol_0. ATP alpha D glucose 1 phosphate adenylyltransferase (EC 2.7.7.27), encoded by Aliivibrio_sp._A23_bc67__testmultiplegenomes.RAST.CDS.4116.
- Phosphate + Maltose ⇌ D-Glucose + beta-D-Glucose 1-phosphate in the cytosol_0. Maltose phosphate 1 beta D glucosyltransferase (EC 2.4.1.8), encoded by Aliivibrio_sp._A23_bc67__testmultiplegenomes.RAST.CDS.4112.
- Maltose + Maltotetraose ⇌ D-Glucose + Maltopentaose in the cytosol_0. Amylomaltase (maltotetraose) (EC 2.4.1.25, 2.4.1.8, 3.2.1.20), encoded by Aliivibrio_sp._A23_bc67__testmultiplegenomes.RAST.CDS.4113.
- Maltose + Maltopentaose ⇌ D-Glucose + Maltohexaose in the cytosol_0. Amylomaltase (maltopentaose) (EC 2.4.1.25, 2.4.1.8, 3.2.1.20), encoded by Aliivibrio_sp._A23_bc67__testmultiplegenomes.RAST.CDS.4113.
- H2O + Trehalose 6-phosphate ⇌ D-Glucose + D-glucose-6-phosphate in the cytosol_0. alpha,alpha-Trehalose-6-phosphate phosphoglucohydrolase (EC 3.2.1.122, 3.2.1.93), encoded by Aliivibrio_sp._A23_bc67__testmultiplegenomes.RAST.CDS.3091.
- Maltose + Amylotriose ⇌ D-Glucose + Maltotetraose in the cytosol_0. Amylomaltase (maltotriose) (EC 2.4.1.25, 2.4.1.8, 3.2.1.20), encoded by Aliivibrio_sp._A23_bc67__testmultiplegenomes.RAST.CDS.4113.
- H2O + CELB → 2 D-Glucose in the cytosol_0. cellobiose glucohydrolase (EC 3.2.1.21, 3.2.1.74), encoded by Aliivibrio_sp._A23_bc67__testmultiplegenomes.RAST.CDS.1897.

Subsystem: Starch and sucrose metabolism